Organism: Zea mays CML247
Source: MaizeGDB_E2P2_CML247 E2P2 pathway table (computationally predicted pathway/genome database)

Reaction steps:
1. UDP-α-D-glucuronate => UDP-α-D-galacturonate (EC 5.1.3.6)
   enzyme: UDP-glucuronate 4-epimerase, encoded by Zm00023ab011860, Zm00023ab037590, Zm00023ab179730, Zm00023ab198100, Zm00023ab265160, Zm00023ab286940, Zm00023ab296040, Zm00023ab327310, Zm00023ab385290, Zm00023ab409600

Genes (10): Zm00023ab011860, Zm00023ab037590, Zm00023ab179730, Zm00023ab198100, Zm00023ab265160, Zm00023ab286940, Zm00023ab296040, Zm00023ab327310, Zm00023ab385290, Zm00023ab409600

Pathway name: UDP-α-D-galacturonate biosynthesis I (from UDP-D-glucuronate)

Identifier: PWY-4861
Synonyms: UDP-galacturonic acid biosynthesis; UDP-GalA biosynthesis; UDP-D-galacturonate biosynthesis I (from UDP-D-glucuronate)
Pathway class: UDP-sugar Biosynthesis
Evidence in the reference record: computational

Summary (from the reference record of this pathway):
General Information: Galacturonate (GalA) is a major sugar residue of plant polysaccharides and a minor component of some plant arabinogalactan proteins [PMID 8727785]. GalA is also found in various cell-surface polysaccharides of different Gram-negative and Gram-positive bacteria (for review, see [PMID 15563616]). The incorporation of GalA into those polysaccharides is performed by transfer of the GalA residue from its activated nucleotide-sugar form: UDP-α-D-galacturonate (UDP-GalA). This nucleotide sugar is formed through the conversion of UDP-α-D-glucuronate (UDP-GlcA) to UDP-GalA by a nucleotide-sugar 4-epimerase. For some plants, the UDP-α-D-glucuronate biosynthesis (from myo-inositol) leading to the formation of UDP-GlcA from myo-inositol was shown to be a major source of UDP-GalA. However, myo-inositol is not always a quantitatively important source of carbon for cell wall uronide and pentose units.
